# Fatty acid degradation - Enterococcus gilvus
KEGG pathway egv00071
Organism: Enterococcus gilvus (Prokaryotes > Bacteria > Bacilli > Enterococcus)
The steps and any description are KEGG's general ones. This genome's genes are matched to them by orthology.
Class: Metabolism > Lipid metabolism

Reactions:
  3-Oxohexanoyl-CoA <=> Butanoyl-CoA + Acetyl-CoA. Acetyl-CoA + Butanoyl-CoA <=> CoA + 3-Oxohexanoyl-CoA (R01177, EC 2.3.1.9). Catalysed by acetyl-CoA C-acetyltransferase: EGCR1_13025.
  Acetoacetyl-CoA <=> Acetyl-CoA. 2 Acetyl-CoA <=> CoA + Acetoacetyl-CoA (R00238, EC 2.3.1.9). Catalysed by acetyl-CoA C-acetyltransferase: EGCR1_13025.
  Primary alcohol <=> Aldehyde. Primary alcohol + NAD+ <=> Aldehyde + NADH + H+ (R00623, EC 1.1.1.1). Catalysed by acetaldehyde dehydrogenase / alcohol dehydrogenase: EGCR1_18025, EGCR1_13935, EGCR1_13950.
  Aldehyde <=> Fatty acid. Aldehyde + NAD+ + H2O <=> Fatty acid + NADH + H+ (R00631, EC 1.2.1.3). Catalysed by aldehyde dehydrogenase (NAD+): EGCR1_18020.
